# Psme3
Organism: Rattus norvegicus (translated from human by orthology)
Modification: phosphorylation
Evidence: text mining, prediction, high-throughput screens or automatic expansion of pathway diagrams; not curated as such by hand; the effect may be indirect

Proteins and sites reported downstream:
1. Foxo1: Ser250 [REACH; PMID 24560667]